sulfate activation for sulfonation

Organism: Oryza sativa japonica
Source: OryzaCyc PMN 17 (computationally predicted pathway/genome database)

Identifier: PWY-5340
Pathway class: Metabolite Activation; Sulfur Compound Metabolism
References: PMID 9668121, 13851709, 2821345, 8117661, 8180221

Summary:
Supporting evidence for this pathway in Oryza sativa Japonica Group: This pathway is on the list of Common Viridiplantae Pathways (CVP) generated for the COMET project, which includes pathways that are thought to be present in all or most Viridiplantae species including algae. All UPP pathways are automatically imported into databases regardless of Pathologic predictions. Summary from MetaCyc: General Background The sulfonation of biological compounds (sulfoconjugation) is a fundamental metabolic process, in which a sulfate group is added to an oxygen moiety to form a sulfate ester bond. The sulfonation of biomolecules occurs widely and results in a dramatic change in the physicochemical property of the sulfonated compounds. Sulfonated macromolecules such as a glycosaminoglycan, heparin or a glucosinolate are involved in many important processes, such as cell adhesion, hemostasis, the viscoelastic properties of connective tissue, and plant defense mechanisms. The sulfonation of tyrosine residues has been established as a post-translational modification for many secretory and membrane proteins (see protein-tyrosine sulfotransferase 1) and sulfated versions of lipids such as sphingolipids and galactoglycerolipids are found in the brain, peripheral nerves, and reproductive tissues of mammals. In addition, sulfoconjugation is important in the biotransformation of many low molecular weight compounds such as neurotransmitters and hormones, including catecholamines, iodothyronines, and steroids, and in the production of plant secondary metabolites, such as glucosinolates. Another role for sulfonation is the detoxification and removal of drugs and xenobiotics compounds [PMID 9668121]. About This Pathway In the course of sulfonation, inorganic sulfate must be activated prior to being transferred to an acceptor molecule [PMID 13851709]. In many organisms, including plants and mammals, 3'-phosphoadenylyl-sulfate (PAPS) is used as the universal sulfonate donor for all sulfotransferase reactions [PMID 13575436, 6107250]. The activation of inorganic sulfate to form PAPS is achieved by the concerted action of two enzymes. The first step is catalyzed by EC 2.7.7.4 (also known as ATP-sulfurylase) and involves the reaction of inorganic sulfate with ATP to form adenosine 5'-phosphosulfate (APS) and inorganic pyrophosphate (PPi). This enzyme has an unfavorable equilibrium (Keq ~ 10^-7 M) in the direction of APS formation, and it has been postulated that the reaction is driven by the hydrolysis of PPi by a ubiquitous inorganic pyrophosphatase [PMID 2821345]. In Escherichia coli it was found that the enzymes couples the formation of APS to hydrolysis of GTP [PMID 8117661]. The second step is catalyzed by EC 2.7.1.25, and involves the reaction of APS with ATP to form PAPS and ADP. It should be mentioned that in plants most of the APS is used for biosynthesis of L-cysteine and L-methionine via the further reduction of APS to sulfide (see assimilatory sulfate reduction II). In mammals, however, all of the APS is converted to PAPS and used for sulfonation. In bacteria, fungi, yeast and plants the two enzymes are found as separate polypeptide chains. In mammals the enzymes are physically linked on a single bifunctional protein [PMID 8180221]. For an extensive list of sulfonation reactions using 3'-phosphoadenylyl-sulfate, please look at that compound's page.

Reactions in order:
1. H+ + sulfate + ATP <=> adenosine 5'-phosphosulfate + pyrophosphate (EC 2.7.7.4; SULFATE-ADENYLYLTRANS-RXN)
   enzyme: sulfate adenylyltransferase, encoded by Os04g0111200, Os04g0111225, Os03g0743900
2. adenosine 5'-phosphosulfate + ATP => H+ + 3'-phosphoadenylyl-sulfate + ADP (EC 2.7.1.25; ADENYLYLSULFKIN-RXN)
   enzyme: adenylyl-sulfate kinase, encoded by Os07g0573100, Os11g0634800, Os03g0202001

Genes (6): Os04g0111200, Os04g0111225, Os03g0743900, Os07g0573100, Os11g0634800, Os03g0202001
